MapMan bin: Nutrient uptake > nitrogen assimilation > glutamate deamination > glutamate dehydrogenase
Species: Tripterygium wilfordii
Database: MapMan bin assignment (PLAZA 5.0)
Identifier: 25.1.5.1
Parent bin: Nutrient uptake > nitrogen assimilation > glutamate deamination

Genes assigned to this bin (4):
TWI23G0258, TWI14G1182, TWI79G1226, TWI32G1129
